Pathway: Cobalamin transport and metabolism - Deinococcus ficus
KEGG pathway dfc04980
Organism: Deinococcus ficus (Prokaryotes > Bacteria > Deinococcota > Deinococcus)
Projected from a reference pathway through KEGG orthologs, so not all of it need apply to this organism.
Class: Organismal Systems > Digestive system

## Interactions and regulation (reference wiring, genes placed by orthology)
- DFI_09115 [MMAB] activates Cob(II)alamin by binding.
- Cobamide coenzyme activates DFI_09510 [MUT].
- Cobamide coenzyme binds DFI_06065 [MMAA]/DFI_09515 [MMAA].
- DFI_06065 [MMAA]/DFI_09515 [MMAA] binds DFI_09510 [MUT].

## Genes
- DFI_09115: ATP:cob(I)alamin adenosyltransferase [K00798; EC 2.5.1.17]
- DFI_06065: methylmalonyl Co-A mutase-associated GTPase MeaB [K07588; EC 3.6.5.-]
- DFI_09515: methylmalonyl Co-A mutase-associated GTPase MeaB [K07588; EC 3.6.5.-]
- DFI_09510: methylmalonyl-CoA mutase [K01847; EC 5.4.99.2]
- DFI_07780: methionine synthase [K00548; EC 2.1.1.13]
